Pathway: Peptidoglycan biosynthesis - Nocardia gipuzkoensis
KEGG pathway ngp00550
Organism: Nocardia gipuzkoensis (Prokaryotes > Bacteria > Actinomycetota > Nocardia)
The steps and any description are KEGG's general ones. This genome's genes are matched to them by orthology.
Only part of this genome's gene assignments is listed here.
Class: Metabolism > Glycan biosynthesis and metabolism

[Reactions]
  UDP-N-acetyl-alpha-D-glucosamine => UDP-N-acetyl-3-(1-carboxyvinyl)-D-glucosamine. Phosphoenolpyruvate + UDP-N-acetyl-alpha-D-glucosamine <=> UDP-N-acetyl-3-(1-carboxyvinyl)-D-glucosamine + Orthophosphate (R00660, EC 2.5.1.7). Catalysed by UDP-N-acetylglucosamine 1-carboxyvinyltransferase: murA (LTT66_06035).
  UDP-N-acetyl-3-(1-carboxyvinyl)-D-glucosamine => UDP-N-acetylmuramate. UDP-N-acetylmuramate + NAD+ <=> UDP-N-acetyl-3-(1-carboxyvinyl)-D-glucosamine + NADH + H+ (R03191, EC 1.3.1.98). Catalysed by UDP-N-acetylmuramate dehydrogenase: LTT66_08940.
  UDP-N-acetylmuramate => UDP-N-acetylmuramoyl-L-alanine. ATP + UDP-N-acetylmuramate + L-Alanine <=> ADP + Orthophosphate + UDP-N-acetylmuramoyl-L-alanine (R03193, EC 6.3.2.8). Catalysed by UDP-N-acetylmuramate--alanine ligase: murC (LTT66_02400).
  UDP-N-acetylmuramoyl-L-alanine => UDP-N-acetylmuramoyl-L-alanyl-D-glutamate. ATP + UDP-N-acetylmuramoyl-L-alanine + D-Glutamate <=> ADP + Orthophosphate + UDP-N-acetylmuramoyl-L-alanyl-D-glutamate (R02783, EC 6.3.2.9). Catalysed by UDP-N-acetylmuramoylalanine--D-glutamate ligase: murD (LTT66_02420).
  UDP-N-acetylmuramoyl-L-alanyl-gamma-D-glutamyl-L-lysine + D-Alanyl-D-alanine => UDPMurNAc(oyl-L-Ala-D-gamma-Glu-L-Lys-D-Ala-D-Ala). ATP + UDP-N-acetylmuramoyl-L-alanyl-gamma-D-glutamyl-L-lysine + D-Alanyl-D-alanine <=> ADP + Orthophosphate + UDPMurNAc(oyl-L-Ala-D-gamma-Glu-L-Lys-D-Ala-D-Ala) (R04573, EC 6.3.2.10). Catalysed by UDP-N-acetylmuramoyl-tripeptide--D-alanyl-D-alanine ligase: LTT66_02430.
  UDPMurNAc(oyl-L-Ala-D-gamma-Glu-L-Lys-D-Ala-D-Ala) + di-trans,poly-cis-Undecaprenyl phosphate => MurAc(oyl-L-Ala-D-gamma-Glu-L-Lys-D-Ala-D-Ala)-diphospho-undecaprenol. UDPMurNAc(oyl-L-Ala-D-gamma-Glu-L-Lys-D-Ala-D-Ala) + di-trans,poly-cis-Undecaprenyl phosphate <=> UMP + MurAc(oyl-L-Ala-D-gamma-Glu-L-Lys-D-Ala-D-Ala)-diphospho-undecaprenol (R05629, EC 2.7.8.13). Catalysed by phospho-N-acetylmuramoyl-pentapeptide-transferase: mraY (LTT66_02425).
  MurAc(oyl-L-Ala-D-gamma-Glu-L-Lys-D-Ala-D-Ala)-diphospho-undecaprenol => Undecaprenyl-diphospho-N-acetylmuramoyl-(N-acetylglucosamine)-L-alanyl-gamma-D-glutamyl-L-lysyl-D-alanyl-D-alanine. MurAc(oyl-L-Ala-D-gamma-Glu-L-Lys-D-Ala-D-Ala)-diphospho-undecaprenol + UDP-N-acetyl-alpha-D-glucosamine <=> Undecaprenyl-diphospho-N-acetylmuramoyl-(N-acetylglucosamine)-L-alanyl-gamma-D-glutamyl-L-lysyl-D-alanyl-D-alanine + UDP (R05662, EC 2.4.1.227). Catalysed by UDP-N-acetylglucosamine--N-acetylmuramyl-(pentapeptide) pyrophosphoryl-undecaprenol N-acetylglucosamine transferase: murG (LTT66_02405).
  Undecaprenyl-diphospho-N-acetylmuramoyl-(N-acetylglucosamine)-L-alanyl-gamma-D-glutamyl-L-lysyl-D-alanyl-D-alanine => Undecaprenyl-diphospho-N-acetylmuramoyl-(N-acetylglucosamine)-L-alanyl-D-isoglutaminyl-L-lysyl-D-alanyl-D-alanine. ATP + Undecaprenyl-diphospho-N-acetylmuramoyl-(N-acetylglucosamine)-L-alanyl-gamma-D-glutamyl-L-lysyl-D-alanyl-D-alanine + Ammonia <=> ADP + Orthophosphate + Undecaprenyl-diphospho-N-acetylmuramoyl-(N-acetylglucosamine)-L-alanyl-D-isoglutaminyl-L-lysyl-D-alanyl-D-alanine (R05030, EC 6.3.5.13). Catalysed by lipid II isoglutaminyl synthase (glutamine-hydrolysing): LTT66_14210; lipid II isoglutaminyl synthase (glutamine-hydrolysing): LTT66_14215.
  UDP-N-acetylmuramoyl-L-alanyl-D-glutamate => UDP-N-acetylmuramoyl-L-alanyl-gamma-D-glutamyl-meso-2,6-diaminopimelate. ATP + UDP-N-acetylmuramoyl-L-alanyl-D-glutamate + meso-2,6-Diaminoheptanedioate <=> ADP + Orthophosphate + UDP-N-acetylmuramoyl-L-alanyl-gamma-D-glutamyl-meso-2,6-diaminopimelate (R02788, EC 6.3.2.13). Catalysed by UDP-N-acetylmuramoyl-L-alanyl-D-glutamate--2,6-diaminopimelate ligase: LTT66_02435.
  UDP-N-acetylmuramoyl-L-alanyl-gamma-D-glutamyl-meso-2,6-diaminopimelate + D-Alanyl-D-alanine => UDP-N-acetylmuramoyl-L-alanyl-D-glutamyl-6-carboxy-L-lysyl-D-alanyl-D-alanine. ATP + UDP-N-acetylmuramoyl-L-alanyl-gamma-D-glutamyl-meso-2,6-diaminopimelate + D-Alanyl-D-alanine <=> ADP + Orthophosphate + UDP-N-acetylmuramoyl-L-alanyl-D-glutamyl-6-carboxy-L-lysyl-D-alanyl-D-alanine (R04617, EC 6.3.2.10). Catalysed by UDP-N-acetylmuramoyl-tripeptide--D-alanyl-D-alanine ligase: LTT66_02430.
  UDP-N-acetylmuramoyl-L-alanyl-D-glutamyl-6-carboxy-L-lysyl-D-alanyl-D-alanine + di-trans,poly-cis-Undecaprenyl phosphate => Undecaprenyl-diphospho-N-acetylmuramoyl-L-alanyl-D-glutamyl-meso-2,6-diaminopimeloyl-D-alanyl-D-alanine. UDP-N-acetylmuramoyl-L-alanyl-D-glutamyl-6-carboxy-L-lysyl-D-alanyl-D-alanine + di-trans,poly-cis-Undecaprenyl phosphate <=> UMP + Undecaprenyl-diphospho-N-acetylmuramoyl-L-alanyl-D-glutamyl-meso-2,6-diaminopimeloyl-D-alanyl-D-alanine (R05630, EC 2.7.8.13). Catalysed by phospho-N-acetylmuramoyl-pentapeptide-transferase: mraY.
  Undecaprenyl-diphospho-N-acetylmuramoyl-L-alanyl-D-glutamyl-meso-2,6-diaminopimeloyl-D-alanyl-D-alanine => Undecaprenyl-diphospho-N-acetylmuramoyl-(N-acetylglucosamine)-L-alanyl-D-glutamyl-meso-2,6-diaminopimeloyl-D-alanyl-D-alanine. Undecaprenyl-diphospho-N-acetylmuramoyl-L-alanyl-D-glutamyl-meso-2,6-diaminopimeloyl-D-alanyl-D-alanine + UDP-N-acetyl-alpha-D-glucosamine <=> Undecaprenyl-diphospho-N-acetylmuramoyl-(N-acetylglucosamine)-L-alanyl-D-glutamyl-meso-2,6-diaminopimeloyl-D-alanyl-D-alanine + UDP (R05032, EC 2.4.1.227). Catalysed by UDP-N-acetylglucosamine--N-acetylmuramyl-(pentapeptide) pyrophosphoryl-undecaprenol N-acetylglucosamine transferase: murG.
  UDP-N-acetyl-3-(1-carboxyvinyl)-D-glucosamine => UDP-N-acetylmuramate. UDP-N-acetylmuramate + NADP+ <=> UDP-N-acetyl-3-(1-carboxyvinyl)-D-glucosamine + NADPH + H+ (R03192, EC 1.3.1.98). Catalysed by UDP-N-acetylmuramate dehydrogenase: LTT66_08940.
  D-Alanine <=> D-Alanyl-D-alanine. ATP + 2 D-Alanine <=> ADP + Orthophosphate + D-Alanyl-D-alanine (R01150, EC 6.3.2.4). Catalysed by D-alanine-D-alanine ligase: LTT66_22930.
  trans,trans-Farnesyl diphosphate => di-trans,poly-cis-Undecaprenyl diphosphate. trans,trans-Farnesyl diphosphate + 8 Isopentenyl diphosphate <=> di-trans,poly-cis-Undecaprenyl diphosphate + 8 Diphosphate (R06447, EC 2.5.1.31). Catalysed by undecaprenyl diphosphate synthase: LTT66_03880.
  di-trans,poly-cis-Undecaprenyl diphosphate => di-trans,poly-cis-Undecaprenyl phosphate. di-trans,poly-cis-Undecaprenyl diphosphate + H2O <=> di-trans,poly-cis-Undecaprenyl phosphate + Orthophosphate (R05627, EC 3.6.1.27). Catalysed by undecaprenyl-diphosphatase: LTT66_29000, LTT66_33475.

[Other genes on the map]
  LTT66_02440: penicillin-binding protein 2 [K03587; EC 3.4.16.4]
  ftsW (LTT66_02410): putative lipid II flippase FtsW [K03588; EC 2.4.99.28]
  LTT66_12955: FtsW/RodA/SpoVE family cell cycle protein [K03588; EC 2.4.99.28]
  LTT66_12950: penicillin-binding protein 2 [K05364]
  LTT66_06825: D-alanyl-D-alanine carboxypeptidase [K07258; EC 3.4.16.4]
  LTT66_31225: serine hydrolase [K07258; EC 3.4.16.4]
  dacB (LTT66_14955): D-alanyl-D-alanine carboxypeptidase/D-alanyl-D-alanine-endopeptidase [K07259; EC 3.4.16.4, 3.4.21.-]
  LTT66_26895: M15 family metallopeptidase [K07260; EC 3.4.17.14]
